Organism: Miscanthus sinensis
Source: MapMan bin assignment (PLAZA 5.0)

Polypeptide (9):
Misin07G071900, Misin07G171100, Misin07G392200, Misin08G033900, Misin08G072100, Misin08G188500, Misin11G233100, Misin12G247000, Misin13G027500

Receptor (8):
Misin11G012800, Misin18G172100, MisinT206200, Misin13G194100, Misin07G218600, Misin03G189800, Misin04G222400, Misin12G014000

MapMan bin: Phytohormone action > signalling peptides > NCRP (non-cysteine-rich-peptide) category > GLV/RGF/CLEL-peptide activity
Identifier: 11.10.1.8
Parent bin: Phytohormone action > signalling peptides > NCRP (non-cysteine-rich-peptide) category
Child terms with annotated genes: Phytohormone action > signalling peptides > NCRP (non-cysteine-rich-peptide) category > GLV/RGF/CLEL-peptide activity > RGF-precursor polypeptide (9); Phytohormone action > signalling peptides > NCRP (non-cysteine-rich-peptide) category > GLV/RGF/CLEL-peptide activity > RGF-peptide receptor (RGFR) (8)
